MapMan bin: Lipid metabolism > glycerolipid metabolism > phosphatidate biosynthesis > plastidial phosphatidate biosynthesis
Species: Marchantia polymorpha
Database: MapMan bin assignment (MapMan store resource 538)
Identifier: 5.2.1.1
Parent bin: Lipid metabolism > glycerolipid metabolism > phosphatidate biosynthesis
Child terms with annotated genes: Lipid metabolism > glycerolipid metabolism > phosphatidate biosynthesis > plastidial phosphatidate biosynthesis > dihydroxyacetone phosphate reductase (SFD1) (1); Lipid metabolism > glycerolipid metabolism > phosphatidate biosynthesis > plastidial phosphatidate biosynthesis > glycerol-3-phosphate acyltransferase (ATS1) (1); Lipid metabolism > glycerolipid metabolism > phosphatidate biosynthesis > plastidial phosphatidate biosynthesis > lysophosphatidate acyltransferase (ATS2) (1)

Lipid metabolism > glycerolipid metabolism > phosphatidate biosynthesis > plastidial phosphatidate biosynthesis > dihydroxyacetone phosphate reductase (SFD1) (1):
mapoly0076s0092

Lipid metabolism > glycerolipid metabolism > phosphatidate biosynthesis > plastidial phosphatidate biosynthesis > glycerol-3-phosphate acyltransferase (ATS1) (1):
mapoly0045s0098

Lipid metabolism > glycerolipid metabolism > phosphatidate biosynthesis > plastidial phosphatidate biosynthesis > lysophosphatidate acyltransferase (ATS2) (1):
mapoly0168s0025
